Protoheme biosynthesis in Streptomyces puniciscabiei

Class: Porphyrin-containing compound metabolism. Proteins placed by automatic annotation (unreviewed entries).

Member: coproporphyrinogen III oxidase (coproporphyrin-forming) (EC 1.3.3.15). Genes: FB563_0759 (A0A542U9T1)
  coproporphyrinogen III + 3 O2 = coproporphyrin III + 3 H2O2 [RHEA:43436]
Member: coproporphyrin ferrochelatase (EC 4.99.1.9). Genes: cpfC (FB563_0920, A0A542UA80)
  Fe-coproporphyrin III + 2 H(+) = coproporphyrin III + Fe(2+) [RHEA:49572]
